iYL619_PCP (YeastsModels): Arginine and proline metabolism
Organism: Yarrowia lipolytica CLIB122
23 reactions and 21 genes.

reaction | equation | compartment | EC | gene rule | PMID
L-Glutamate 5-semialdehyde:NAD+ oxidoreductase | L-Glutamate 5-semialdehyde + NAD+ + H2O => L-Glutamate + NADH + 2 H+ | mitochondrion | - | YALI0B09647g | -
acetyl-CoA:L-glutamate N-acetyltransferase | Acetyl-CoA + L-Glutamate => CoA + N-Acetyl-L-glutamate + H+ | mitochondrion | - | YALI0B16390g or YALI0E13057g | -
N2-Acetyl-L-ornithine:L-glutamate N-acetyltransferase | N2-Acetyl-L-ornithine + L-Glutamate <=> Ornithine + N-Acetyl-L-glutamate | mitochondrion | - | YALI0E13057g | -
ATP:N-acetyl-L-glutamate 5-phosphotransferase | ATP + N-Acetyl-L-glutamate => ADP + N-Acetyl-L-glutamyl 5-phosphate | mitochondrion | - | YALI0B17666g | -
N-Acetyl-L-glutamate-5-semialdehyde:NADP+ 5-oxidoreductase (phosphrylating) | N-Acetyl-L-glutamyl 5-phosphate + NADPH + H+ => N-Acetyl-L-glutamate 5-semialdehyde + Phosphate + NADP+ | mitochondrion | - | YALI0B17666g | -
N2-Acetyl-L-ornithine:2-oxoglutarate aminotransferase | N-Acetyl-L-glutamate 5-semialdehyde + L-Glutamate => N2-Acetyl-L-ornithine + 2-Oxoglutarate | mitochondrion | - | YALI0D22847g | -
Carbamoyl-phosphate:L-ornithine carbamoyltransferase | Carbamoyl phosphate + Ornithine => Phosphate + L-Citrulline + H+ | mitochondrion | - | YALI0D14894g | -
Agmatine amidinohydrolase | Agmatine + H2O => Putrescine + Urea | cytoplasm | - | YALI0E04202g | -
Urea:carbon-dioxide ligase (ADP-forming) | ATP + Urea + Bicarbonate <=> ADP + Phosphate + Allophanate + H+ | cytoplasm | - | YALI0E07271g | -
urea-1-carboxylate amidohydrolase | 3 H+ + Allophanate + H2O => 2 CO2 + 2 Ammonium | cytoplasm | - | YALI0E07271g | -
4-aminobutanal:NAD+ 1-oxidoreductase; 4-aminobutyraldehyde:NAD+ oxidoreductase | 4-Aminobutanal + NAD+ + H2O => 4-Aminobutanoate + NADH + 2 H+ | cytoplasm | - | YALI0B01298g or YALI0C03025g or YALI0E00264g or YALI0F23793g | -
S-adenosylmethioninamine:spermidine 3-aminopropyltransferase | S-Adenosylmethioninamine + Spermidine <=> 5-Methylthioadenosine + Spermine + H+ | cytoplasm | - | YALI0E33143g | -
L-Citrulline:L-aspartate ligase (AMP-forming) | ATP + L-Citrulline + L-Aspartate <=> AMP + Diphosphate + N(omega)-(L-Arginino)succinate + H+ | cytoplasm | - | YALI0D14300g | -
2-(Nomega-L-arginino)succinate arginine-lyase (fumarate-forming) | N(omega)-(L-Arginino)succinate <=> Fumarate + L-Arginine | cytoplasm | - | YALI0D26367g | -
L-Arginine amidinohydrolase | L-Arginine + H2O => Ornithine + Urea | cytoplasm | - | YALI0E07535g | -
L-Ornithine:2-oxo-acid aminotransferase | Ornithine + 2-Oxoglutarate => L-Glutamate 5-semialdehyde + L-Glutamate | cytoplasm | - | YALI0C04433g | -
ATP:L-glutamate 5-phosphotransferase | ATP + L-Glutamate => ADP + L-Glutamate 5-phosphate | cytoplasm | - | YALI0A19206g | -
L-glutamate-5-semialdehyde:NADP+ 5-oxidoreductase (phosphorylating) | L-Glutamate 5-phosphate + NADPH + H+ => L-Glutamate 5-semialdehyde + Phosphate + NADP+ | cytoplasm | - | YALI0E30481g | -
NO NAME | L-Glutamate 5-semialdehyde <=> 1-Pyrroline-5-carboxylate + H2O + H+ | cytoplasm | - | - | -
L-Proline:NADP+ 5-oxidoreductase | 1-Pyrroline-5-carboxylate + NADPH + 2 H+ => L-Proline + NADP+ | cytoplasm | - | YALI0B14399g | -
L-Proline:NAD+ 5-oxidoreductase | L-Proline + NAD+ => 1-Pyrroline-5-carboxylate + NADH + 2 H+ | cytoplasm | - | YALI0B14399g | -
(S)-1-pyrroline-5-carboxylate:NAD+ oxidoreductase | 1-Pyrroline-5-carboxylate + NAD+ + 2 H2O => L-Glutamate + NADH + H+ | cytoplasm | - | YALI0B09647g | -
L-ornithine carboxy-lyase (putrescine-forming) | Ornithine + H+ => Putrescine + CO2 | cytoplasm | - | YALI0B11330g | -

Genes: YALI0E07271g, YALI0A19206g, YALI0B09647g, YALI0B16390g, YALI0E13057g, YALI0E07535g, YALI0C04433g, YALI0B11330g, YALI0D26367g, YALI0E04202g, YALI0B14399g, YALI0D14894g, YALI0D22847g, YALI0B01298g, YALI0C03025g, YALI0E00264g, YALI0F23793g, YALI0B17666g, YALI0E33143g, YALI0E30481g, YALI0D14300g